FAD biosynthesis in Desulfoluna spongiiphila

Class: Cofactor biosynthesis. Proteins placed by automatic annotation (unreviewed entries).

Sub-pathway: FAD from FMN
Step 1 of 1: FAD synthase (EC 2.7.7.2); riboflavin kinase (EC 2.7.1.26). Genes: SAMN05216233_11946 (A0A1G5IDI1)
  FMN + ATP + H(+) = FAD + diphosphate [RHEA:17237]
  riboflavin + ATP = FMN + ADP + H(+) [RHEA:14357]
